Organism: Hordeum vulgare
Source: MapMan bin assignment (PLAZA 5.0)

Genes assigned to this bin (2):
- Horvu_MOREX_Un01G073800
- Horvu_MOREX_Un01G081700

MapMan bin: Protein biosynthesis > organelle machinery > plastidial ribosome > large ribosomal subunit proteome > component psRPL33
Identifier: 17.7.2.1.28
Parent bin: Protein biosynthesis > organelle machinery > plastidial ribosome > large ribosomal subunit proteome
